MapMan bin: RNA biosynthesis > transcriptional regulation > transcription factor (GRAS)
Species: Acer truncatum
Database: MapMan bin assignment (PLAZA 5.0)
Identifier: 15.5.12
Parent bin: RNA biosynthesis > transcriptional regulation

Genes assigned to this bin (44):
Atru.chr3.3980, Atru.chr1.3968, Atru.chr9.1333, Atru.chr8.572, Atru.chr11.2217, Atru.chr11.665, Atru.chr5.988, Atru.chr3.536, Atru.chr11.2470, Atru.chr5.985, Atru.chr1.1886, Atru.chr1.3964, Atru.chr6.3113, Atru.chr2.3914, Atru.chr9.1337, Atru.chr12.423, Atru.chr1.374, Atru.chr8.2303, Atru.chr1.91, Atru.chr13.1664, Atru.chr13.1809, Atru.chr1.2351, Atru.chr13.1410, Atru.chr4.1270, Atru.chr3.1010,
Atru.chr8.17, Atru.chr6.2606, Atru.chr3.566, Atru.chr7.1265, Atru.chr8.984, Atru.chr8.1988, Atru.chr3.4148, Atru.chr2.3140, Atru.chr5.986, Atru.chr1.388, Atru.chr5.256, Atru.chr9.1019, Atru.chr5.254, Atru.chr9.1546, Atru.chr3.160, Atru.chr11.2499, Atru.chr5.1735, Atru.chr3.189, Atru.chr8.2302
